A KEGG organism pathway
Organism: Leishmania mexicana (Eukaryotes > Protists > Euglenozoa > Kinetoplasts)
Projected from a reference pathway through KEGG orthologs, so not all of it need apply to this organism.
Only part of this genome's gene assignments is listed here.

[Reactions]
Riboflavin => FMN. ATP + Riboflavin <=> ADP + FMN (R00549, EC 2.7.1.26). Catalysed by riboflavin kinase: LMXM_34_3160.
FMN => FAD. ATP + FMN <=> Diphosphate + FAD (R00161, EC 2.7.7.2). Catalysed by FAD synthetase: LMXM_28_0270.

This pathway is Riboflavin metabolism - Leishmania mexicana.
KEGG pathway lmi00740
Class: Metabolism > Metabolism of cofactors and vitamins
